# Pyruvate metabolism - Luteibacter pinisoli
KEGG pathway lpy00620
Organism: Luteibacter pinisoli (Prokaryotes > Bacteria > other Gammaproteobacteria > Luteibacter)
Projected from a reference pathway through KEGG orthologs, so not all of it need apply to this organism.
Class: Metabolism > Carbohydrate metabolism

Pyruvate oxidation, pyruvate => acetyl-CoA (module M00307, complete in this genome)
1. Pyruvate + Thiamin diphosphate => 2-(alpha-Hydroxyethyl)thiamine diphosphate. Pyruvate + Thiamin diphosphate <=> 2-(alpha-Hydroxyethyl)thiamine diphosphate + CO2 (R00014, EC 1.2.4.1). Catalysed by pyruvate dehydrogenase E1 component: aceE (FIV34_02305).
2. 2-(alpha-Hydroxyethyl)thiamine diphosphate + Enzyme N6-(lipoyl)lysine <=> [Dihydrolipoyllysine-residue acetyltransferase] S-acetyldihydrolipoyllysine + Thiamin diphosphate (R03270, EC 1.2.4.1). Catalysed by pyruvate dehydrogenase E1 component: aceE.
3. [Dihydrolipoyllysine-residue acetyltransferase] S-acetyldihydrolipoyllysine <=> Acetyl-CoA + Enzyme N6-(dihydrolipoyl)lysine. Acetyl-CoA + Enzyme N6-(dihydrolipoyl)lysine <=> CoA + [Dihydrolipoyllysine-residue acetyltransferase] S-acetyldihydrolipoyllysine (R02569, EC 2.3.1.12). Catalysed by pyruvate dehydrogenase E2 component (dihydrolipoyllysine-residue acetyltransferase): aceF (FIV34_17925).
Alternative to steps 1-3: Pyruvate => Acetyl-CoA. Pyruvate + CoA + NAD+ <=> Acetyl-CoA + CO2 + NADH + H+ (R00209, EC 1.2.1.104). Catalysed by pyruvate dehydrogenase E1 component: aceE; dihydrolipoyl dehydrogenase: lpdA (FIV34_13225), lpdA (FIV34_17920); pyruvate dehydrogenase E2 component (dihydrolipoyllysine-residue acetyltransferase): aceF.
4. Enzyme N6-(dihydrolipoyl)lysine <=> Enzyme N6-(lipoyl)lysine. Enzyme N6-(dihydrolipoyl)lysine + NAD+ <=> Enzyme N6-(lipoyl)lysine + NADH + H+ (R07618, EC 1.8.1.4). Catalysed by dihydrolipoyl dehydrogenase: lpdA.

CAM (Crassulacean acid metabolism), dark (module M00168, complete in this genome)
1. Phosphoenolpyruvate + CO2 => Oxaloacetate. Orthophosphate + Oxaloacetate <=> H2O + Phosphoenolpyruvate + CO2 (R00345, EC 4.1.1.31). Catalysed by phosphoenolpyruvate carboxylase: FIV34_03185.
2. Oxaloacetate <=> (S)-Malate. (S)-Malate + NAD+ <=> Oxaloacetate + NADH + H+ (R00342, EC 1.1.1.37). Catalysed by malate dehydrogenase: FIV34_08125.

Further reactions
(S)-Malate <=> Pyruvate + CO2. (S)-Malate + NADP+ <=> Pyruvate + CO2 + NADPH + H+ (R00216, EC 1.1.1.40). Catalysed by malate dehydrogenase (oxaloacetate-decarboxylating)(NADP+): FIV34_02300.
Acetyl phosphate <=> Acetate. ATP + Acetate <=> ADP + Acetyl phosphate (R00315, EC 2.7.2.1). Catalysed by acetate kinase: FIV34_12365.
Pyruvate <=> Phosphoenolpyruvate. ATP + Pyruvate + H2O <=> AMP + Phosphoenolpyruvate + Orthophosphate (R00199, EC 2.7.9.2). Catalysed by pyruvate, water dikinase: ppsA (FIV34_08390).
Phosphoenolpyruvate => Pyruvate. ATP + Pyruvate <=> ADP + Phosphoenolpyruvate (R00200, EC 2.7.1.40). Catalysed by pyruvate kinase: pyk (FIV34_04245).
Acetyl phosphate => Acetate. Acetyl phosphate + H2O <=> Acetate + Orthophosphate (R00317, EC 3.6.1.7). Catalysed by acylphosphatase: FIV34_05815.
Acetate <=> Acetyl adenylate. ATP + Acetate <=> Diphosphate + Acetyl adenylate (R00316, EC 6.2.1.1). Catalysed by acetyl-CoA synthetase: acs (FIV34_00070).
Acetyl adenylate <=> Acetyl-CoA. Acetyl adenylate + CoA <=> AMP + Acetyl-CoA (R00236, EC 6.2.1.1). Catalysed by acetyl-CoA synthetase: acs.
Acetyl-CoA => Acetoacetyl-CoA. 2 Acetyl-CoA <=> CoA + Acetoacetyl-CoA (R00238, EC 2.3.1.9). Catalysed by acetyl-CoA C-acetyltransferase: FIV34_14840, FIV34_19820.
Acetyl-CoA => (S)-Malate. (S)-Malate + CoA <=> Acetyl-CoA + H2O + Glyoxylate (R00472, EC 2.3.3.9). Catalysed by malate synthase: FIV34_01655.
Pyruvate => Acetate. Pyruvate + Ubiquinone + H2O <=> Acetate + Ubiquinol + CO2 (R03145, EC 1.2.5.1). Catalysed by pyruvate dehydrogenase (quinone): poxB (FIV34_03010).
Acetate <=> Acetyl-CoA. Succinyl-CoA + Acetate <=> Acetyl-CoA + Succinate (R10343, EC 2.8.3.18). Catalysed by succinyl-CoA:acetate CoA-transferase: FIV34_05200.
Acetyl-CoA => Malonyl-CoA. ATP + Acetyl-CoA + HCO3- <=> ADP + Orthophosphate + Malonyl-CoA (R00742, EC 6.4.1.2). Catalysed by acetyl-CoA carboxylase, biotin carboxylase subunit: accC (FIV34_02770); acetyl-CoA carboxylase carboxyl transferase subunit alpha: FIV34_05710; acetyl-CoA carboxylase carboxyl transferase subunit beta: FIV34_07850; acetyl-CoA carboxylase biotin carboxyl carrier protein: FIV34_02775.
Acetyl-CoA => alpha-Isopropylmalate. alpha-Isopropylmalate + CoA <=> Acetyl-CoA + 3-Methyl-2-oxobutanoic acid + H2O (R01213, EC 2.3.3.13). Catalysed by 2-isopropylmalate synthase: FIV34_19475.
Phosphoenolpyruvate => Pyruvate. Nucleoside triphosphate + Pyruvate <=> NDP + Phosphoenolpyruvate (R02320, EC 2.7.1.40). Catalysed by pyruvate kinase: pyk.
Oxaloacetate <=> Phosphoenolpyruvate. GTP + Oxaloacetate <=> GDP + Phosphoenolpyruvate + CO2 (R00431, EC 4.1.1.32). Catalysed by phosphoenolpyruvate carboxykinase (GTP): FIV34_04545.
Oxaloacetate <=> Phosphoenolpyruvate. ITP + Oxaloacetate <=> IDP + Phosphoenolpyruvate + CO2 (R00726, EC 4.1.1.32). Catalysed by phosphoenolpyruvate carboxykinase (GTP): FIV34_04545.
(S)-Malate <=> Fumarate. (S)-Malate <=> Fumarate + H2O (R01082, EC 4.2.1.2). Catalysed by fumarate hydratase, class I: FIV34_12370; fumarate hydratase, class II: FIV34_13185, fumC (FIV34_11315).
(S)-Malate <=> Oxaloacetate. (S)-Malate + FAD <=> Oxaloacetate + FADH2 (R01257, EC 1.1.5.4). Catalysed by malate dehydrogenase (quinone): mqo (FIV34_11325).
Ethanol <=> Acetaldehyde. Ethanol + NADP+ <=> Acetaldehyde + NADPH + H+ (R00746, EC 1.1.1.2). Catalysed by alcohol dehydrogenase (NADP+): FIV34_20835.
Acetaldehyde <=> Acetate. Acetaldehyde + NAD+ + H2O <=> Acetate + NADH + H+ (R00710, EC 1.2.1.3). Catalysed by aldehyde dehydrogenase (NAD+): FIV34_14690.
Ethanol <=> Acetaldehyde. Ethanol + NAD+ <=> Acetaldehyde + NADH + H+ (R00754, EC 1.1.1.1). Catalysed by S-(hydroxymethyl)glutathione dehydrogenase / alcohol dehydrogenase: FIV34_08325.
(R)-S-Lactoylglutathione => (R)-Lactate. (R)-S-Lactoylglutathione + H2O <=> Glutathione + (R)-Lactate (R01736, EC 3.1.2.6). Catalysed by hydroxyacylglutathione hydrolase: gloB (FIV34_13670).
(R)-S-Lactoylglutathione <=> Methylglyoxal. (R)-S-Lactoylglutathione <=> Glutathione + Methylglyoxal (R02530, EC 4.4.1.5). Catalysed by lactoylglutathione lyase: gloA (FIV34_05370).

Other genes on the map
FIV34_07810: D-glycerate dehydrogenase [K00090; EC 1.1.1.79, 1.1.1.81, 1.1.1.215]

Modules complete in this genome
CAM (Crassulacean acid metabolism), dark (M00168)
Pyruvate oxidation, pyruvate => acetyl-CoA (M00307)
